# Base excision repair - Vreelandella venusta MA-ZP17-13
KEGG pathway hvn03410
Organism: Vreelandella venusta MA-ZP17-13 (Prokaryotes > Bacteria > other Gammaproteobacteria > Vreelandella)
Projected from a reference pathway through KEGG orthologs, so not all of it need apply to this organism.
Class: Genetic Information Processing > Replication and repair

Genes:
- nth (EI420_10205): endonuclease III [K10773; EC 3.2.2.-, 4.2.99.18]
- EI420_08580: uracil-DNA glycosylase [K03648; EC 3.2.2.27]
- EI420_16975: adenine DNA glycosylase [K03575; EC 3.2.2.31]
- EI420_02465: bifunctional DNA-formamidopyrimidine glycosylase/DNA-(apurinic or apyrimidinic site) lyase [K10563; EC 3.2.2.23, 4.2.99.18]
- EI420_09835: endonuclease VIII [K05522; EC 3.2.2.-, 4.2.99.18]
- EI420_20060: DNA-3-methyladenine glycosylase 2 family protein [K01247; EC 3.2.2.21]
- EI420_17655: DNA-3-methyladenine glycosylase I [K01246; EC 3.2.2.20]
- EI420_11660: exodeoxyribonuclease III [K01142; EC 3.1.11.2]
- xth (EI420_20120): exodeoxyribonuclease III [K01142; EC 3.1.11.2]
- EI420_11075: deoxyribonuclease IV [K01151; EC 3.1.21.2]
- polA (EI420_16885): DNA polymerase I [K02335; EC 2.7.7.7]
- EI420_02290: DHH family phosphoesterase [K07462; EC 3.1.-.-]
- ligB (EI420_00275): NAD-dependent DNA ligase LigB [K01972; EC 6.5.1.2]
- ligA (EI420_03660): NAD-dependent DNA ligase LigA [K01972; EC 6.5.1.2]
